Organism: Vigna radiata
Source: PlantRegMap
Method: promoter scan with the factor's binding motif, no further support

Genes with the motif in their promoter (288):
Vradi0007s00830, Vradi0007s01860, Vradi0007s02540, Vradi0023s00320, Vradi0023s00600, Vradi0073s00210, Vradi0073s00300, Vradi0073s00410, Vradi0083s00340, Vradi0083s00690, Vradi0086s00210, Vradi0100s00270, Vradi0100s00350, Vradi0122s00300, Vradi0129s00090, Vradi0129s00260, Vradi0134s00160, Vradi0134s00560, Vradi0158s00540, Vradi0161s00250, Vradi0171s00210, Vradi0190s00090, Vradi0194s00200, Vradi01g00290, Vradi01g00550,
Vradi01g02280, Vradi01g02300, Vradi01g06010, Vradi01g09310, Vradi01g09970, Vradi01g10480, Vradi01g10490, Vradi01g10810, Vradi01g11840, Vradi01g12140, Vradi01g12630, Vradi01g12670, Vradi01g12890, Vradi01g13950, Vradi01g14560, Vradi01g14790, Vradi0215s00110, Vradi0222s00040, Vradi0222s00050, Vradi0238s00130, Vradi0239s00110, Vradi0264s00150, Vradi0270s00080, Vradi0285s00120, Vradi0290s00070,
Vradi0294s00120, Vradi0296s00040, Vradi0297s00060, Vradi02g00080, Vradi02g00090, Vradi02g00320, Vradi02g00580, Vradi02g01560, Vradi02g02750, Vradi02g02800, Vradi02g03040, Vradi02g05310, Vradi02g05530, Vradi02g05550, Vradi02g06100, Vradi02g08100, Vradi02g08150, Vradi02g09030, Vradi02g09470, Vradi02g12790, Vradi02g13530, Vradi02g13690, Vradi02g14060, Vradi02g14300, Vradi02g14430,
Vradi0310s00010, Vradi0315s00210, Vradi0374s00030, Vradi0380s00050, Vradi0389s00020, Vradi0394s00040, Vradi0398s00060, Vradi03g00650, Vradi03g01530, Vradi03g01720, Vradi03g01780, Vradi03g02880, Vradi03g02950, Vradi03g03490, Vradi03g03550, Vradi03g05340, Vradi03g05670, Vradi03g09170, Vradi03g09480, Vradi0408s00020, Vradi0413s00010, Vradi04g00790, Vradi04g00860, Vradi04g00900, Vradi04g01140,
Vradi04g01700, Vradi04g01920, Vradi04g02040, Vradi04g02110, Vradi04g02560, Vradi04g03000, Vradi04g04610, Vradi04g05960, Vradi04g06480, Vradi04g09710, Vradi04g10800, Vradi0511s00010, Vradi05g01350, Vradi05g01600, Vradi05g02260, Vradi05g03190, Vradi05g03350, Vradi05g03740, Vradi05g04700, Vradi05g05170, Vradi05g05310, Vradi05g06430, Vradi05g10150, Vradi05g10380, Vradi05g11400,
Vradi05g11460, Vradi05g12090, Vradi05g12100, Vradi05g12510, Vradi05g13120, Vradi05g13510, Vradi05g14410, Vradi05g17130, Vradi05g17230, Vradi05g17480, Vradi05g17700, Vradi05g17820, Vradi05g20150, Vradi05g20240, Vradi05g20270, Vradi05g20280, Vradi05g21560, Vradi05g21660, Vradi06g00100, Vradi06g00220, Vradi06g00690, Vradi06g01720, Vradi06g01800, Vradi06g01890, Vradi06g03560,
Vradi06g05200, Vradi06g05910, Vradi06g06850, Vradi06g07340, Vradi06g09660, Vradi06g10010, Vradi06g10440, Vradi06g11110, Vradi06g11510, Vradi06g11760, Vradi06g12930, Vradi06g13480, Vradi06g14210, Vradi06g15090, Vradi06g15230, Vradi06g15930, Vradi06g16960, Vradi07g00010, Vradi07g02730, Vradi07g02950, Vradi07g03180, Vradi07g03570, Vradi07g03720, Vradi07g05070, Vradi07g06530,
Vradi07g06550, Vradi07g06880, Vradi07g07440, Vradi07g08300, Vradi07g09090, Vradi07g09170, Vradi07g09180, Vradi07g09470, Vradi07g13360, Vradi07g13910, Vradi07g14030, Vradi07g14150, Vradi07g14460, Vradi07g14580, Vradi07g15870, Vradi07g16740, Vradi07g16940, Vradi07g17690, Vradi07g18260, Vradi07g18300, Vradi07g19330, Vradi07g19930, Vradi07g21250, Vradi07g21420, Vradi07g23240,
Vradi07g23680, Vradi07g24400, Vradi07g24540, Vradi07g24710, Vradi07g24740, Vradi07g28130, Vradi07g29170, Vradi08g00100, Vradi08g02100, Vradi08g02590, Vradi08g02880, Vradi08g05020, Vradi08g05310, Vradi08g07750, Vradi08g07850, Vradi08g08100, Vradi08g08240, Vradi08g10470, Vradi08g10500, Vradi08g10670, Vradi08g11960, Vradi08g12680, Vradi08g13080, Vradi08g13500, Vradi08g14150,
Vradi08g14420, Vradi08g15020, Vradi08g15620, Vradi08g16510, Vradi08g17550, Vradi08g18210, Vradi08g18240, Vradi08g18980, Vradi08g20160, Vradi08g21170, Vradi08g21660, Vradi08g22120, Vradi08g23400, Vradi0970s00010, Vradi0976s00010, Vradi09g00280, Vradi09g01080, Vradi09g01160, Vradi09g03720, Vradi09g06460, Vradi09g06680, Vradi09g06830, Vradi09g07370, Vradi09g08320, Vradi09g08780,
Vradi09g08980, Vradi09g09150, Vradi09g09170, Vradi09g09910, Vradi10g03760, Vradi10g03900, Vradi10g03990, Vradi10g04430, Vradi10g06170, Vradi10g06190, Vradi10g06350, Vradi10g06520, Vradi10g09460, Vradi10g10500, Vradi10g11280, Vradi10g11650, Vradi10g11930, Vradi10g13200, Vradi11g00890, Vradi11g03230, Vradi11g03560, Vradi11g04130, Vradi11g04140, Vradi11g04560, Vradi11g04680,
Vradi11g05160, Vradi11g05940, Vradi11g06930, Vradi11g07080, Vradi11g07240, Vradi11g08000, Vradi11g08390, Vradi11g09000, Vradi11g09910, Vradi11g10140, Vradi11g10280, Vradi11g12010, Vradi11g12610

Regulon: Vradi10g04500 targets
